# RNA processing > organelle machinery > RNA modification > C-to-U RNA editing > PPR-type RNA editing factor activities > RNA editing factor (DYW7)

Organism: Zea mays
Source: MapMan bin assignment (PLAZA 5.0)

Genes assigned to this bin (1):
- LOC103628968 (pentatricopeptide repeat-containing protein At1g19720)

Identifier: 16.11.3.3.4.32
Parent bin: RNA processing > organelle machinery > RNA modification > C-to-U RNA editing > PPR-type RNA editing factor activities
